Organism: Jiangella asiatica. Proteins placed by automatic annotation (unreviewed entries).

Sub-pathway: L-homoserine from L-aspartate
Step 1 of 3: aspartate kinase (EC 2.7.2.4). Genes: E1269_31625 (A0A4R5C9D8)
  L-aspartate + ATP = 4-phospho-L-aspartate + ADP [RHEA:23776]
Step 2 of 3: aspartate-semialdehyde dehydrogenase (EC 1.2.1.11). Genes: asd (E1269_31620, A0A4R5C7T7)
  L-aspartate 4-semialdehyde + phosphate + NADP(+) = 4-phospho-L-aspartate + NADPH + H(+) [RHEA:24284]
Step 3 of 3: homoserine dehydrogenase (EC 1.1.1.3). Genes: E1269_02615 (A0A4R5DN94)
  L-homoserine + NAD(+) = L-aspartate 4-semialdehyde + NADH + H(+) [RHEA:15757]
  L-homoserine + NADP(+) = L-aspartate 4-semialdehyde + NADPH + H(+) [RHEA:15761]

Sub-pathway: L-methionine from L-homocysteine (MetE route)
Step 1 of 1: 5-methyltetrahydropteroyltriglutamate--homocysteine S-methyltransferase (EC 2.1.1.14). Genes: metE (E1269_09015, A0A4R5DLX8)
  5-methyltetrahydropteroyltri-L-glutamate + L-homocysteine = tetrahydropteroyltri-L-glutamate + L-methionine [RHEA:21196]

Sub-pathway: L-methionine from L-homocysteine (MetH route)
Step 1 of 1: methionine synthase (EC 2.1.1.13). Genes: metH (E1269_14520, A0A4R5D7L7), metH (E1269_04465, A0A4R5DJ72)
  (6S)-5-methyl-5,6,7,8-tetrahydrofolate + L-homocysteine = (6S)-5,6,7,8-tetrahydrofolate + L-methionine [RHEA:11172]

Pathway: L-methionine biosynthesis via de novo pathway (amino-acid biosynthesis) in Jiangella asiatica.
